Organism: Nakaseomyces glabratus CBS 138. Proteins placed by automatic annotation (unreviewed entries).

Sub-pathway: CDP-diacylglycerol from sn-glycerol 3-phosphate
Step 3 of 3: phosphatidate cytidylyltransferase (EC 2.7.7.41). Genes: CAGL0I04752g (Q6FQN8)
  a 1,2-diacyl-sn-glycero-3-phosphate + CTP + H(+) = a CDP-1,2-diacyl-sn-glycerol + diphosphate [RHEA:16229]

Not placed at a step:
Other members. Genes: CAGL0G03861g (Q6FTB4)

Pathway: CDP-diacylglycerol biosynthesis (phospholipid metabolism) in Nakaseomyces glabratus CBS 138.
